Protoporphyrin-IX biosynthesis in Paraburkholderia solisilvae

Class: Porphyrin-containing compound metabolism. Proteins placed by automatic annotation (unreviewed entries).

Sub-pathway: 5-aminolevulinate from L-glutamyl-tRNA(Glu)
Step 1 of 2: glutamyl-tRNA reductase (EC 1.2.1.70). Genes: hemA (LMG29739_03933, A0A6J5EA29)
  (S)-4-amino-5-oxopentanoate + tRNA(Glu) + NADP(+) = L-glutamyl-tRNA(Glu) + NADPH + H(+) [RHEA:12344]
Step 2 of 2: glutamate-1-semialdehyde 2,1-aminomutase (EC 5.4.3.8). Genes: hemL (LMG29739_06045, A0A6J5F1N2)
  (S)-4-amino-5-oxopentanoate = 5-aminolevulinate [RHEA:14265]

Sub-pathway: coproporphyrinogen-III from 5-aminolevulinate
Step 1 of 4: porphobilinogen synthase (EC 4.2.1.24). Genes: hemB (LMG29739_04084, A0A6J5EA31)
  2 5-aminolevulinate = porphobilinogen + 2 H2O + H(+) [RHEA:24064]
Step 2 of 4: hydroxymethylbilane synthase (EC 2.5.1.61). Genes: hemC (LMG29739_02075, A0A6J5DPA9)
  4 porphobilinogen + H2O = hydroxymethylbilane + 4 NH4(+) [RHEA:13185]
Step 4 of 4: uroporphyrinogen decarboxylase (EC 4.1.1.37). Genes: hemE (LMG29739_03428, A0A6J5E586)
  uroporphyrinogen III + 4 H(+) = coproporphyrinogen III + 4 CO2 [RHEA:19865]

Sub-pathway: protoporphyrinogen-IX from coproporphyrinogen-III (AdoMet route)
Step 1 of 1: coproporphyrinogen dehydrogenase (EC 1.3.98.3). Genes: hemN (LMG29739_03155, A0A6J5DZ04)
  coproporphyrinogen III + 2 S-adenosyl-L-methionine = protoporphyrinogen IX + 2 5'-deoxyadenosine + 2 L-methionine + 2 CO2 [RHEA:15425]

Sub-pathway: protoporphyrinogen-IX from coproporphyrinogen-III (O2 route)
Step 1 of 1: coproporphyrinogen oxidase (EC 1.3.3.3). Genes: hemF (LMG29739_00570, A0A6J5D5J0)
  coproporphyrinogen III + O2 + 2 H(+) = protoporphyrinogen IX + 2 CO2 + 2 H2O [RHEA:18257]

Sub-pathway: protoporphyrin-IX from protoporphyrinogen-IX
Step 1 of 1. Genes: LMG29739_00863 (A0A6J5D6W6)
  protoporphyrinogen IX + 3 A = protoporphyrin IX + 3 AH2 [RHEA:62000]
